Photosynthesis > photophosphorylation > photosystem II > LHC-II complex > component LHCb5
Oryza alta, MapMan bin assignment (PLAZA 5.0)

Identifier: 1.1.1.1.3
Parent bin: Photosynthesis > photophosphorylation > photosystem II > LHC-II complex

Genes assigned to this bin (2):
- GWHGAZTO011102
- GWHGAZTO063021
